Terpenoid backbone biosynthesis - Aristaeella hokkaidonensis
KEGG pathway ahc00900
Organism: Aristaeella hokkaidonensis (Prokaryotes > Bacteria > Clostridia > Aristaeella)
Derived from the reference map by orthology, which does not show that the pathway is active here.
Only part of this genome's gene assignments is listed here.
Class: Metabolism > Metabolism of terpenoids and polyketides

Terpenoids, also known as isoprenoids, are a large class of natural products consisting of isoprene (C5) units. There are two biosynthetic pathways, the mevalonate pathway and the non-mevalonate pathway or the MEP/DOXP pathway, for the terpenoid building blocks: isopentenyl diphosphate (IPP) and dimethylallyl diphosphate (DMAPP). The action of prenyltransferases then generates higher-order building blocks: geranyl diphosphate (GPP), farsenyl diphosphate (FPP), and geranylgeranyl diphosphate (GGPP), which are the precursors of monoterpenoids (C10), sesquiterpenoids (C15), and diterpenoids (C20), respectively. Condensation of these building blocks gives rise to the precursors of sterols (C30) and carotenoids (C40). The MEP/DOXP pathway is absent in higher animals and fungi, but in green plants the MEP/DOXP and mevalonate pathways co-exist in separate cellular compartments. The MEP/DOXP pathway, operating in the plastids, is responsible for the formation of essential oil monoterpenes and linalyl acetate, some sesquiterpenes, diterpenes, and carotenoids and phytol. The mevalonate pathway, operating in the cytosol, gives rise to triterpenes, sterols, and most sesquiterpenes.

## C5 isoprenoid biosynthesis, non-mevalonate pathway (module M00096, partly present)
(1) D-Glyceraldehyde 3-phosphate + Pyruvate <=> 1-Deoxy-D-xylulose 5-phosphate. Pyruvate + D-Glyceraldehyde 3-phosphate <=> 1-Deoxy-D-xylulose 5-phosphate + CO2 (R05636, EC 2.2.1.7). Catalysed by 1-deoxy-D-xylulose-5-phosphate synthase: JYE49_04340.
(2) 1-Deoxy-D-xylulose 5-phosphate => 2-C-Methyl-D-erythritol 4-phosphate. 2-C-Methyl-D-erythritol 4-phosphate + NADP+ <=> 1-Deoxy-D-xylulose 5-phosphate + NADPH + H+ (R05688, EC 1.1.1.267). Catalysed by 1-deoxy-D-xylulose-5-phosphate reductoisomerase: JYE49_14340.
(3) 2-C-Methyl-D-erythritol 4-phosphate => 4-(Cytidine 5'-diphospho)-2-C-methyl-D-erythritol. 2-C-Methyl-D-erythritol 4-phosphate + CTP <=> 4-(Cytidine 5'-diphospho)-2-C-methyl-D-erythritol + Diphosphate (R05633, EC 2.7.7.60). Catalysed by 2-C-methyl-D-erythritol 4-phosphate cytidylyltransferase / 2-C-methyl-D-erythritol 2,4-cyclodiphosphate synthase: JYE49_04420.
(4) 4-(Cytidine 5'-diphospho)-2-C-methyl-D-erythritol => 2-Phospho-4-(cytidine 5'-diphospho)-2-C-methyl-D-erythritol. 4-(Cytidine 5'-diphospho)-2-C-methyl-D-erythritol + ATP <=> 2-Phospho-4-(cytidine 5'-diphospho)-2-C-methyl-D-erythritol + ADP (R05634, EC 2.7.1.148). Catalysed by 4-diphosphocytidyl-2-C-methyl-D-erythritol kinase: ispE (JYE49_05115).
(5) 2-Phospho-4-(cytidine 5'-diphospho)-2-C-methyl-D-erythritol => 2-C-Methyl-D-erythritol 2,4-cyclodiphosphate. 2-Phospho-4-(cytidine 5'-diphospho)-2-C-methyl-D-erythritol <=> 2-C-Methyl-D-erythritol 2,4-cyclodiphosphate + CMP (R05637, EC 4.6.1.12). Catalysed by 2-C-methyl-D-erythritol 4-phosphate cytidylyltransferase / 2-C-methyl-D-erythritol 2,4-cyclodiphosphate synthase: JYE49_04420.
(6) 2-C-Methyl-D-erythritol 2,4-cyclodiphosphate => 1-Hydroxy-2-methyl-2-butenyl 4-diphosphate. 2-C-Methyl-D-erythritol 2,4-cyclodiphosphate + 2 Reduced ferredoxin <=> 1-Hydroxy-2-methyl-2-butenyl 4-diphosphate + H2O + 2 Oxidized ferredoxin (R08689, EC 1.17.7.1). Catalysed by (E)-4-hydroxy-3-methylbut-2-enyl-diphosphate synthase: ispG (JYE49_14350). Alternatively: 1-Hydroxy-2-methyl-2-butenyl 4-diphosphate + H2O + Oxidized flavodoxin <=> 2-C-Methyl-D-erythritol 2,4-cyclodiphosphate + Reduced flavodoxin (R10859, EC 1.17.7.3). Catalysed by (E)-4-hydroxy-3-methylbut-2-enyl-diphosphate synthase: ispG.
(7) 1-Hydroxy-2-methyl-2-butenyl 4-diphosphate => Isopentenyl diphosphate. Reaction R05884.
(8) Isopentenyl diphosphate <=> Dimethylallyl diphosphate. Reaction R01123.

## C10-C20 isoprenoid biosynthesis, bacteria (module M00364, partly present)
(1) Dimethylallyl diphosphate + Isopentenyl diphosphate => Geranyl diphosphate. Dimethylallyl diphosphate + Isopentenyl diphosphate <=> Diphosphate + Geranyl diphosphate (R01658, EC 2.5.1.1). Catalysed by geranylgeranyl diphosphate synthase, type II: JYE49_05955.
(2) Geranyl diphosphate + Isopentenyl diphosphate => trans,trans-Farnesyl diphosphate. Geranyl diphosphate + Isopentenyl diphosphate <=> Diphosphate + trans,trans-Farnesyl diphosphate (R02003, EC 2.5.1.10). Catalysed by geranylgeranyl diphosphate synthase, type II: JYE49_05955.
(3) trans,trans-Farnesyl diphosphate + Isopentenyl diphosphate => Geranylgeranyl diphosphate. trans,trans-Farnesyl diphosphate + Isopentenyl diphosphate <=> Diphosphate + Geranylgeranyl diphosphate (R02061, EC 2.5.1.29). Catalysed by geranylgeranyl diphosphate synthase, type II: JYE49_05955.

## Further reactions
  trans,trans-Farnesyl diphosphate => di-trans,poly-cis-Undecaprenyl diphosphate. trans,trans-Farnesyl diphosphate + 8 Isopentenyl diphosphate <=> di-trans,poly-cis-Undecaprenyl diphosphate + 8 Diphosphate (R06447, EC 2.5.1.31). Catalysed by undecaprenyl diphosphate synthase: JYE49_14330.
